Organism: Leptobrachium leishanense. Proteins placed by automatic annotation (unreviewed entries).

Sub-pathway: isocitrate from oxaloacetate
Step 1 of 2: citrate synthase (unknown stereospecificity) (EC 2.3.3.16); citrate (Si)-synthase (EC 2.3.3.1). Genes: ENSLLEG00000007424.1 (A0A8C5MA70)
  oxaloacetate + acetyl-CoA + H2O = citrate + CoA + H(+) [RHEA:16845]
Step 2 of 2: aconitate hydratase (EC 4.2.1.3). Genes: ACO2 (A0A8C5QKZ7)
  citrate = D-threo-isocitrate [RHEA:10336]

Sub-pathway: succinate from succinyl-CoA (ligase route)
Step 1 of 1: succinate--CoA ligase (ADP-forming) (EC 6.2.1.5). Genes: SUCLA2 (A0A8C5QPV1)
  succinate + ATP + CoA = succinyl-CoA + ADP + phosphate [RHEA:17661]
Step 1 of 1: succinate--CoA ligase (ADP-forming) (EC 6.2.1.5); succinate--CoA ligase (GDP-forming) (EC 6.2.1.4). Genes: SUCLG1 (A0A8C5MG58)
  succinate + ATP + CoA = succinyl-CoA + ADP + phosphate [RHEA:17661]
  GTP + succinate + CoA = succinyl-CoA + GDP + phosphate [RHEA:22120]
Step 1 of 1: succinate--CoA ligase (GDP-forming) (EC 6.2.1.4). Genes: SUCLG2 (A0A8C5R574)
  GTP + succinate + CoA = succinyl-CoA + GDP + phosphate [RHEA:22120]

Sub-pathway: fumarate from succinate (eukaryal route)
Step 1 of 1: succinate dehydrogenase (EC 1.3.5.1). Genes: SDHA (A0A8C5MT80)
  a quinone + succinate = fumarate + a quinol [RHEA:40523]
  (R)-malate + a quinone = enol-oxaloacetate + a quinol [RHEA:79827]
  (S)-malate + a quinone = enol-oxaloacetate + a quinol [RHEA:79831]
  a ubiquinone + succinate = a ubiquinol + fumarate [RHEA:13713]
Step 1 of 1: succinate dehydrogenase (EC 1.3.5.1). Genes: SDHB (A0A8C5MSU6)
  a quinone + succinate = fumarate + a quinol [RHEA:40523]
  (S)-malate + a quinone = enol-oxaloacetate + a quinol [RHEA:79831]
  (R)-malate + a quinone = enol-oxaloacetate + a quinol [RHEA:79827]
Step 1 of 1: succinate dehydrogenase (EC 1.3.5.1). Genes: SDHA (A0A8C5MS31)
  a quinone + succinate = fumarate + a quinol [RHEA:40523]
  (S)-malate + a quinone = enol-oxaloacetate + a quinol [RHEA:79831]
  (R)-malate + a quinone = enol-oxaloacetate + a quinol [RHEA:79827]
  a ubiquinone + succinate = a ubiquinol + fumarate [RHEA:13713]

Sub-pathway: (S)-malate from fumarate
Step 1 of 1: fumarate hydratase (EC 4.2.1.2). Genes: FH (A0A8C5ME44)
  (S)-malate = fumarate + H2O [RHEA:12460]

Pathway: tricarboxylic acid cycle (carbohydrate metabolism) in Leptobrachium leishanense.
